A KEGG organism pathway
Organism: Chrysemys picta (western painted turtle) (Eukaryotes > Animals > Reptiles > Testudines)
Derived from the reference map by orthology, which does not show that the pathway is active here.

Reaction sequence 1
(1) Pregnenolone => 17alpha-Hydroxypregnenolone. Pregnenolone + [Reduced NADPH---hemoprotein reductase] + Oxygen <=> 17alpha-Hydroxypregnenolone + [Oxidized NADPH---hemoprotein reductase] + H2O (R03783, EC 1.14.14.19). Catalysed by steroid 17alpha-monooxygenase / 17alpha-hydroxyprogesterone deacetylase: 101933089.
(2) 17alpha-Hydroxypregnenolone <=> 17alpha-Hydroxyprogesterone. 17alpha-Hydroxypregnenolone + NAD+ <=> 17alpha-Hydroxyprogesterone + NADH + H+ (R03327, EC 1.1.1.145, 5.3.3.1). Catalysed by 3beta-hydroxy-Delta5-steroid dehydrogenase / steroid Delta-isomerase: 101946936.
(3) 17alpha-Hydroxyprogesterone => 5alpha-Pregnan-17alpha-ol-3,20-dione. 5alpha-Pregnan-17alpha-ol-3,20-dione + NADP+ <=> 17alpha-Hydroxyprogesterone + NADPH + H+ (R13215, EC 1.3.1.22). Catalysed by 3-oxo-5-alpha-steroid 4-dehydrogenase 1: SRD5A1 (101931675).
(4) 5alpha-Pregnan-17alpha-ol-3,20-dione => 5alpha-Pregnane-3alpha,17alpha-diol-20-one. 5alpha-Pregnan-17alpha-ol-3,20-dione + NADH + H+ <=> 5alpha-Pregnane-3alpha,17alpha-diol-20-one + NAD+ (R13216, EC 1.1.1.239). Catalysed by 17beta-estradiol 17-dehydrogenase / all-trans-retinol dehydrogenase (NAD+) / 3alpha(17beta)-hydroxysteroid dehydrogenase (NAD+): HSD17B6 (103306704).
(5) 5alpha-Pregnane-3alpha,17alpha-diol-20-one => Androsterone. 5alpha-Pregnane-3alpha,17alpha-diol-20-one + [Reduced NADPH---hemoprotein reductase] + Oxygen <=> Androsterone + Acetate + [Oxidized NADPH---hemoprotein reductase] + H2O (R13218, EC 1.14.14.32). Catalysed by steroid 17alpha-monooxygenase / 17alpha-hydroxyprogesterone deacetylase: 101933089.
(6) Androsterone => Androstan-3alpha,17beta-diol. Androstan-3alpha,17beta-diol + NAD+ <=> Androsterone + NADH + H+ (R13039, EC 1.1.1.51, 1.1.1.-). Catalysed by aldo-keto reductase family 1 member C3: 101940524; hydroxysteroid 17beta dehydrogenase 11: 101933320. Alternatively: Androsterone + NADPH + H+ <=> Androstan-3alpha,17beta-diol + NADP+ (R13219, EC 1.1.1.51, 1.1.1.64). Catalysed by aldo-keto reductase family 1 member C3: 101940524; testosterone 17beta-dehydrogenase (NADP+): HSD17B3 (101953074).
(7) Androstan-3alpha,17beta-diol <=> Dihydrotestosterone. Androstan-3alpha,17beta-diol + NAD+ <=> Dihydrotestosterone + NADH + H+ (R04330, EC 1.1.1.239, 1.1.1.-). Catalysed by 17beta-estradiol 17-dehydrogenase / all-trans-retinol dehydrogenase (NAD+) / 3alpha(17beta)-hydroxysteroid dehydrogenase (NAD+): HSD17B6; 11-cis-retinol dehydrogenase / 3alpha-hydroxysteroid dehydrogenase: RDH5 (101937595); retinol dehydrogenase / 3alpha-hydroxysteroid dehydrogenase: DHRS9 (101948380).

Reaction sequence 2
(1) Cholesterol => 20alpha-Hydroxycholesterol. Cholesterol + Oxygen + 2 H+ + 2 Reduced adrenal ferredoxin <=> 20alpha-Hydroxycholesterol + H2O + 2 Oxidized adrenal ferredoxin (R01454, EC 1.14.15.6). Catalysed by cholesterol monooxygenase (side-chain-cleaving): 101950099.
(2) 20alpha-Hydroxycholesterol => 20alpha,22beta-Dihydroxycholesterol. 20alpha-Hydroxycholesterol + Oxygen + 2 Reduced adrenal ferredoxin + 2 H+ <=> 20alpha,22beta-Dihydroxycholesterol + H2O + 2 Oxidized adrenal ferredoxin (R04854, EC 1.14.15.6). Catalysed by cholesterol monooxygenase (side-chain-cleaving): 101950099.
(3) From the substrate of step 1: Cholesterol => 22(R)-Hydroxycholesterol. Cholesterol + Oxygen + 2 Reduced adrenal ferredoxin + 2 H+ <=> 22(R)-Hydroxycholesterol + H2O + 2 Oxidized adrenal ferredoxin (R02723, EC 1.14.15.6). Catalysed by cholesterol monooxygenase (side-chain-cleaving): 101950099.
(4) 22(R)-Hydroxycholesterol => 20alpha,22beta-Dihydroxycholesterol. 22(R)-Hydroxycholesterol + Oxygen + 2 Reduced adrenal ferredoxin + 2 H+ <=> 20alpha,22beta-Dihydroxycholesterol + H2O + 2 Oxidized adrenal ferredoxin (R04855, EC 1.14.15.6). Catalysed by cholesterol monooxygenase (side-chain-cleaving): 101950099.
(5) 20alpha,22beta-Dihydroxycholesterol => Pregnenolone. 20alpha,22beta-Dihydroxycholesterol + Oxygen + 2 Reduced adrenal ferredoxin + 2 H+ <=> 4-Methylpentanal + Pregnenolone + 2 H2O + 2 Oxidized adrenal ferredoxin (R03933, EC 1.14.15.6). Catalysed by cholesterol monooxygenase (side-chain-cleaving): 101950099.
(6) Pregnenolone <=> Progesterone. Pregnenolone + NAD+ <=> Progesterone + NADH + H+ (R02216, EC 1.1.1.145, 5.3.3.1). Catalysed by 3beta-hydroxy-Delta5-steroid dehydrogenase / steroid Delta-isomerase: 101946936.

Reaction sequence 3
(1) Pregnenolone => 17alpha-Hydroxypregnenolone. Reaction R03783 (101933089), as in step 1 of reaction sequence 1.
(2) 17alpha-Hydroxypregnenolone => Dehydroepiandrosterone. 17alpha-Hydroxypregnenolone + [Reduced NADPH---hemoprotein reductase] + Oxygen <=> Dehydroepiandrosterone + Acetate + [Oxidized NADPH---hemoprotein reductase] + H2O (R08517, EC 1.14.14.32). Catalysed by steroid 17alpha-monooxygenase / 17alpha-hydroxyprogesterone deacetylase: 101933089.
(3) Dehydroepiandrosterone => Androstenedione. Dehydroepiandrosterone + NAD+ <=> Androstenedione + NADH + H+ (R01837, EC 1.1.1.145, 5.3.3.1). Catalysed by 3beta-hydroxy-Delta5-steroid dehydrogenase / steroid Delta-isomerase: 101946936.
(4) Androstenedione => 19-Hydroxyandrost-4-ene-3,17-dione. Androstenedione + [Reduced NADPH---hemoprotein reductase] + Oxygen <=> 19-Hydroxyandrost-4-ene-3,17-dione + [Oxidized NADPH---hemoprotein reductase] + H2O (R01840, EC 1.14.14.14). Catalysed by aromatase: 101943325.
(5) 19-Hydroxyandrost-4-ene-3,17-dione => 19-Oxoandrost-4-ene-3,17-dione. 19-Hydroxyandrost-4-ene-3,17-dione + [Reduced NADPH---hemoprotein reductase] + Oxygen <=> 19-Oxoandrost-4-ene-3,17-dione + [Oxidized NADPH---hemoprotein reductase] + 2 H2O (R04759, EC 1.14.14.14). Catalysed by aromatase: 101943325.
(6) 19-Oxoandrost-4-ene-3,17-dione => Estrone. 19-Oxoandrost-4-ene-3,17-dione + Oxygen + [Reduced NADPH---hemoprotein reductase] <=> Estrone + Formate + [Oxidized NADPH---hemoprotein reductase] + H2O (R02351, EC 1.14.14.14). Catalysed by aromatase: 101943325.

Reaction sequence 4
(1) Pregnenolone => 17alpha-Hydroxypregnenolone. Reaction R03783 (101933089), as in step 1 of reaction sequence 1.
(2) 17alpha-Hydroxypregnenolone => Dehydroepiandrosterone. Reaction R08517 (101933089), as in step 2 of reaction sequence 3.
(3) Dehydroepiandrosterone => Androstenedione. Reaction R01837 (101946936), as in step 3 of reaction sequence 3.
(4) Androstenedione <=> Testosterone. Testosterone + NAD+ <=> Androstenedione + NADH + H+ (R01836, EC 1.1.1.239, 1.1.1.51). Catalysed by aldo-keto reductase family 1 member C3: 101940524; 17beta-estradiol 17-dehydrogenase / 3alpha(17beta)-hydroxysteroid dehydrogenase (NAD+): HSD17B2 (101941193); 17beta-estradiol 17-dehydrogenase / all-trans-retinol dehydrogenase (NAD+) / 3alpha(17beta)-hydroxysteroid dehydrogenase (NAD+): HSD17B6; 17beta-estradiol 17-dehydrogenase / 3alpha(17beta)-hydroxysteroid dehydrogenase (NAD+) / 3-oxoacyl-[acyl-carrier protein] reductase alpha subunit: HSD17B8 (101936532). Alternatively: Testosterone + NADP+ <=> Androstenedione + NADPH + H+ (R01838, EC 1.1.1.51, 1.1.1.64). Catalysed by aldo-keto reductase family 1 member C3: 101940524; testosterone 17beta-dehydrogenase (NADP+): HSD17B3.
(5) Testosterone => Dihydrotestosterone. Dihydrotestosterone + NADP+ <=> Testosterone + NADPH + H+ (R02497, EC 1.3.1.22). Catalysed by 3-oxo-5-alpha-steroid 4-dehydrogenase 1: SRD5A1; 3-oxo-5-alpha-steroid 4-dehydrogenase 2: SRD5A2 (101939421); 3-oxo-5-alpha-steroid 4-dehydrogenase 3 / polyprenol reductase: SRD5A3 (101937467).

Reaction sequence 5
(1) Progesterone => 17alpha-Hydroxyprogesterone. Progesterone + [Reduced NADPH---hemoprotein reductase] + Oxygen <=> 17alpha-Hydroxyprogesterone + [Oxidized NADPH---hemoprotein reductase] + H2O (R02211, EC 1.14.14.19). Catalysed by steroid 17alpha-monooxygenase / 17alpha-hydroxyprogesterone deacetylase: 101933089.
(2) 17alpha-Hydroxyprogesterone => 11-Deoxycortisol. 17alpha-Hydroxyprogesterone + [Reduced NADPH---hemoprotein reductase] + Oxygen <=> 11-Deoxycortisol + [Oxidized NADPH---hemoprotein reductase] + H2O (R03326, EC 1.14.14.16). Catalysed by steroid 21-monooxygenase: 101950331.
(3) 11-Deoxycortisol => Cortisol. 11-Deoxycortisol + 2 Reduced ferredoxin + Oxygen + 2 H+ <=> Cortisol + 2 Oxidized ferredoxin + H2O (R02843, EC 1.14.15.4). Catalysed by steroid 11beta-monooxygenase: 101950678.
(4) Cortisol => Cortisone. Cortisol + NAD+ <=> Cortisone + NADH + H+ (R02834, EC 1.1.1.-). Catalysed by corticosteroid 11-beta-dehydrogenase isozyme 2: HSD11B2 (101949646).

Reaction sequence 6 (genes listed for only part of it)
(1) Progesterone => 11-Deoxycorticosterone. Progesterone + [Reduced NADPH---hemoprotein reductase] + Oxygen <=> 11-Deoxycorticosterone + [Oxidized NADPH---hemoprotein reductase] + H2O (R02213, EC 1.14.14.16). Catalysed by steroid 21-monooxygenase: 101950331.
(2) 11-Deoxycorticosterone => Corticosterone. 11-Deoxycorticosterone + 2 Reduced ferredoxin + Oxygen + 2 H+ <=> Corticosterone + 2 Oxidized ferredoxin + H2O (R03851, EC 1.14.15.4). Catalysed by steroid 11beta-monooxygenase: 101950678.
(3) Corticosterone => 18-Hydroxycorticosterone. Reaction R03262. No gene is listed for this step.
(4) 18-Hydroxycorticosterone => Aldosterone. Reaction R03263. No gene is listed for this step.

Further reactions
* Pregnenolone => 21-Hydroxypregnenolone. Pregnenolone + [Reduced NADPH---hemoprotein reductase] + Oxygen <=> 21-Hydroxypregnenolone + [Oxidized NADPH---hemoprotein reductase] + H2O (R03784, EC 1.14.14.16). Catalysed by steroid 21-monooxygenase: 101950331.
* 21-Hydroxypregnenolone => 11-Deoxycorticosterone. 21-Hydroxypregnenolone + NAD+ <=> 11-Deoxycorticosterone + NADH + H+ (R04163, EC 1.1.1.145, 5.3.3.1). Catalysed by 3beta-hydroxy-Delta5-steroid dehydrogenase / steroid Delta-isomerase: 101946936.
* 11-Deoxycorticosterone => 5alpha-Dihydrodeoxycorticosterone. 11-Deoxycorticosterone + NADPH + H+ <=> 5alpha-Dihydrodeoxycorticosterone + NADP+ (R08954, EC 1.3.1.22). Catalysed by 3-oxo-5-alpha-steroid 4-dehydrogenase 1: SRD5A1; 3-oxo-5-alpha-steroid 4-dehydrogenase 2: SRD5A2; 3-oxo-5-alpha-steroid 4-dehydrogenase 3 / polyprenol reductase: SRD5A3.
* 5alpha-Dihydrodeoxycorticosterone => Allotetrahydrodeoxycorticosterone. 5alpha-Dihydrodeoxycorticosterone + NADPH + H+ <=> Allotetrahydrodeoxycorticosterone + NADP+ (R08955, EC 1.1.1.213). Catalysed by aldo-keto reductase family 1 member C3: 101940524.
* Pregnenolone => 3beta-Hydroxypregn-5-en-20-one sulfate. Pregnenolone + Sulfate <=> 3beta-Hydroxypregn-5-en-20-one sulfate + H2O (R08942, EC 3.1.6.2). Catalysed by steryl-sulfatase: STS (101931339).
* Pregnenolone => 7alpha-Hydroxypregnenolone. Pregnenolone + NADPH + H+ + Oxygen <=> 7alpha-Hydroxypregnenolone + NADP+ + H2O (R08943, EC 1.14.14.29). Catalysed by 25/26-hydroxycholesterol 7alpha-hydroxylase: 101932491.
* Pregnenolone => 3beta-Hydroxypregn-5-en-20-one sulfate. Pregnenolone + 3'-Phosphoadenylyl sulfate <=> 3beta-Hydroxypregn-5-en-20-one sulfate + Adenosine 3',5'-bisphosphate (R08978, EC 2.8.2.2). Catalysed by alcohol sulfotransferase: 101941757.
* 17alpha-Hydroxypregnenolone => 17alpha,21-Dihydroxypregnenolone. 17alpha-Hydroxypregnenolone + [Reduced NADPH---hemoprotein reductase] + Oxygen <=> 17alpha,21-Dihydroxypregnenolone + [Oxidized NADPH---hemoprotein reductase] + H2O (R04675, EC 1.14.14.16). Catalysed by steroid 21-monooxygenase: 101950331.
* 17alpha,21-Dihydroxypregnenolone => 11-Deoxycortisol. 11-Deoxycortisol + H+ + NADH <=> 17alpha,21-Dihydroxypregnenolone + NAD+ (R04849, EC 1.1.1.145, 5.3.3.1). Catalysed by 3beta-hydroxy-Delta5-steroid dehydrogenase / steroid Delta-isomerase: 101946936.
* 17alpha,21-Dihydroxypregnenolone => 11beta,17alpha,21-Trihydroxypregnenolone. 17alpha,21-Dihydroxypregnenolone + 2 Reduced ferredoxin + Oxygen + 2 H+ <=> 11beta,17alpha,21-Trihydroxypregnenolone + 2 Oxidized ferredoxin + H2O (R04850, EC 1.14.15.4). Catalysed by steroid 11beta-monooxygenase: 101950678.
* 11beta,17alpha,21-Trihydroxypregnenolone => Cortisol. Cortisol + H+ + NADH <=> 11beta,17alpha,21-Trihydroxypregnenolone + NAD+ (R02840, EC 1.1.1.145, 5.3.3.1). Catalysed by 3beta-hydroxy-Delta5-steroid dehydrogenase / steroid Delta-isomerase: 101946936.
* Cortisol => Dihydrocortisol. Dihydrocortisol + NADP+ <=> Cortisol + NADPH + H+ (R02841, EC 1.3.1.3). Catalysed by 3-oxo-5-beta-steroid 4-dehydrogenase: AKR1D1 (101950885).
* 11beta-Hydroxyandrost-4-ene-3,17-dione => 11beta,17beta-Dihydroxy-4-androsten-3-one. 11beta,17beta-Dihydroxy-4-androsten-3-one + NAD+ <=> 11beta-Hydroxyandrost-4-ene-3,17-dione + NADH + H+ (R08945, EC 1.1.1.62). Catalysed by 17beta-estradiol 17-dehydrogenase: HSD17B1 (101936075); 17beta-estradiol 17-dehydrogenase / very-long-chain 3-oxoacyl-CoA reductase: HSD17B12 (101950937); 17beta-estradiol 17-dehydrogenase / 3alpha(17beta)-hydroxysteroid dehydrogenase (NAD+): HSD17B2; 17beta-estradiol 17-dehydrogenase / all-trans-retinol dehydrogenase (NAD+) / 3alpha(17beta)-hydroxysteroid dehydrogenase (NAD+): HSD17B6; 17beta-estradiol 17-dehydrogenase / 3alpha(17beta)-hydroxysteroid dehydrogenase (NAD+) / 3-oxoacyl-[acyl-carrier protein] reductase alpha subunit: HSD17B8; 17beta-estradiol 17-dehydrogenase / 3beta-hydroxysteroid 3-dehydrogenase: HSD17B7 (101953232).
* 11beta-Hydroxyandrost-4-ene-3,17-dione => 11beta,17beta-Dihydroxy-4-androsten-3-one. 11beta,17beta-Dihydroxy-4-androsten-3-one + NADP+ <=> 11beta-Hydroxyandrost-4-ene-3,17-dione + NADPH + H+ (R08980, EC 1.1.1.62). Catalysed by 17beta-estradiol 17-dehydrogenase: HSD17B1; 17beta-estradiol 17-dehydrogenase / very-long-chain 3-oxoacyl-CoA reductase: HSD17B12; 17beta-estradiol 17-dehydrogenase / 3alpha(17beta)-hydroxysteroid dehydrogenase (NAD+): HSD17B2; 17beta-estradiol 17-dehydrogenase / all-trans-retinol dehydrogenase (NAD+) / 3alpha(17beta)-hydroxysteroid dehydrogenase (NAD+): HSD17B6; 17beta-estradiol 17-dehydrogenase / 3alpha(17beta)-hydroxysteroid dehydrogenase (NAD+) / 3-oxoacyl-[acyl-carrier protein] reductase alpha subunit: HSD17B8; 17beta-estradiol 17-dehydrogenase / 3beta-hydroxysteroid 3-dehydrogenase: HSD17B7.
* 17alpha-Hydroxyprogesterone => 21-Deoxycortisol. 17alpha-Hydroxyprogesterone + 2 Reduced ferredoxin + Oxygen + 2 H+ <=> 21-Deoxycortisol + 2 Oxidized ferredoxin + H2O (R03329, EC 1.14.15.4). Catalysed by steroid 11beta-monooxygenase: 101950678.
* 21-Deoxycortisol => Cortisol. 21-Deoxycortisol + [Reduced NADPH---hemoprotein reductase] + Oxygen <=> Cortisol + [Oxidized NADPH---hemoprotein reductase] + H2O (R02838, EC 1.14.14.16). Catalysed by steroid 21-monooxygenase: 101950331.
* 21-Deoxycortisol => 11beta-Hydroxyandrost-4-ene-3,17-dione. 21-Deoxycortisol + [Reduced NADPH---hemoprotein reductase] + Oxygen <=> 11beta-Hydroxyandrost-4-ene-3,17-dione + Acetate + [Oxidized NADPH---hemoprotein reductase] + H2O (R13460, EC 1.14.14.32). Catalysed by steroid 17alpha-monooxygenase / 17alpha-hydroxyprogesterone deacetylase: 101933089.
* 17alpha-Hydroxyprogesterone => Androstenedione. 17alpha-Hydroxyprogesterone + [Reduced NADPH---hemoprotein reductase] + Oxygen <=> Androstenedione + Acetate + [Oxidized NADPH---hemoprotein reductase] + H2O (R08518, EC 1.14.14.32). Catalysed by steroid 17alpha-monooxygenase / 17alpha-hydroxyprogesterone deacetylase: 101933089.
* Androstenedione => 5beta-Androstane-3,17-dione. 5beta-Androstane-3,17-dione + NADP+ <=> H+ + NADPH + Androstenedione (R01835, EC 1.3.1.3). Catalysed by 3-oxo-5-beta-steroid 4-dehydrogenase: AKR1D1.
* Etiocholanolone => Etiocholan-3alpha-ol-17-one 3-glucuronide. Etiocholanolone + UDP-glucuronate <=> Etiocholan-3alpha-ol-17-one 3-glucuronide + UDP (R04352, EC 2.4.1.17). Catalysed by glucuronosyltransferase: 101936446, 101946980, 112060180.
* Androstenedione => 11beta-Hydroxyandrost-4-ene-3,17-dione. 2 Reduced adrenal ferredoxin + Androstenedione + Oxygen + 2 H+ <=> 11beta-Hydroxyandrost-4-ene-3,17-dione + 2 Oxidized adrenal ferredoxin + H2O (R02725, EC 1.14.15.4). Catalysed by steroid 11beta-monooxygenase: 101950678.
* Androstenedione => 5alpha-Androstane-3,17-dione. 5alpha-Androstane-3,17-dione + NADP+ <=> Androstenedione + NADPH + H+ (R10242, EC 1.3.1.22). Catalysed by 3-oxo-5-alpha-steroid 4-dehydrogenase 1: SRD5A1; 3-oxo-5-alpha-steroid 4-dehydrogenase 2: SRD5A2; 3-oxo-5-alpha-steroid 4-dehydrogenase 3 / polyprenol reductase: SRD5A3.
* 5alpha-Androstane-3,17-dione => Androsterone. Androsterone + NAD+ <=> 5alpha-Androstane-3,17-dione + NADH + H+ (R02476, EC 1.1.1.239, 1.1.1.-). Catalysed by 17beta-estradiol 17-dehydrogenase / all-trans-retinol dehydrogenase (NAD+) / 3alpha(17beta)-hydroxysteroid dehydrogenase (NAD+): HSD17B6; 11-cis-retinol dehydrogenase / 3alpha-hydroxysteroid dehydrogenase: RDH5; retinol dehydrogenase / 3alpha-hydroxysteroid dehydrogenase: DHRS9.
* Androsterone => Androsterone glucuronide. Androsterone + UDP-glucuronate <=> Androsterone glucuronide + UDP (R02478, EC 2.4.1.17). Catalysed by glucuronosyltransferase: 101936446, 101946980, 112060180.
* 5alpha-Androstane-3,17-dione => Dihydrotestosterone. 5alpha-Androstane-3,17-dione + NADPH + H+ <=> Dihydrotestosterone + NADP+ (R13220, EC 1.1.1.51, 1.1.1.64). Catalysed by aldo-keto reductase family 1 member C3: 101940524; testosterone 17beta-dehydrogenase (NADP+): HSD17B3.
* 5alpha-Androstane-3,17-dione => Dihydrotestosterone. 5alpha-Androstane-3,17-dione + NADH + H+ <=> Dihydrotestosterone + NAD+ (R13221, EC 1.1.1.51). Catalysed by aldo-keto reductase family 1 member C3: 101940524.
* Cholesterol => Cholesterol sulfate. Cholesterol + Sulfate <=> Cholesterol sulfate + H2O (R08941, EC 3.1.6.2). Catalysed by steryl-sulfatase: STS.
* Cholesterol => Cholesterol sulfate. Cholesterol + 3'-Phosphoadenylyl sulfate <=> Cholesterol sulfate + Adenosine 3',5'-bisphosphate (R08977, EC 2.8.2.2). Catalysed by alcohol sulfotransferase: 101941757.
* 20alpha-Hydroxycholesterol => 17alpha,20alpha-Dihydroxycholesterol. 20alpha-Hydroxycholesterol + [Reduced NADPH---hemoprotein reductase] + Oxygen <=> 17alpha,20alpha-Dihydroxycholesterol + [Oxidized NADPH---hemoprotein reductase] + H2O (R04853, EC 1.14.14.19). Catalysed by steroid 17alpha-monooxygenase / 17alpha-hydroxyprogesterone deacetylase: 101933089.
* 17alpha,20alpha-Dihydroxycholesterol => 4-Methylpentanal + 17alpha-Hydroxypregnenolone. 17alpha,20alpha-Dihydroxycholesterol + 2 Oxygen + 4 H+ + 4 Reduced adrenal ferredoxin <=> 17alpha-Hydroxypregnenolone + 4-Methylpentanal + 3 H2O + 4 Oxidized adrenal ferredoxin (R04676, EC 1.14.15.6). Catalysed by cholesterol monooxygenase (side-chain-cleaving): 101950099.
* Progesterone => 5alpha-Pregnane-3,20-dione. 5alpha-Pregnane-3,20-dione + NADP+ <=> Progesterone + NADPH + H+ (R02208, EC 1.3.1.22). Catalysed by 3-oxo-5-alpha-steroid 4-dehydrogenase 1: SRD5A1; 3-oxo-5-alpha-steroid 4-dehydrogenase 2: SRD5A2; 3-oxo-5-alpha-steroid 4-dehydrogenase 3 / polyprenol reductase: SRD5A3.
* 5alpha-Pregnane-3,20-dione => Allopregnanolone. 5alpha-Pregnane-3,20-dione + NADPH + H+ <=> Allopregnanolone + NADP+ (R08957, EC 1.1.1.213). Catalysed by aldo-keto reductase family 1 member C3: 101940524.
* Allopregnanolone => 5alpha-Pregnane-3alpha,17alpha-diol-20-one. Allopregnanolone + [Reduced NADPH---hemoprotein reductase] + Oxygen <=> 5alpha-Pregnane-3alpha,17alpha-diol-20-one + [Oxidized NADPH---hemoprotein reductase] + H2O (R13213, EC 1.14.14.19). Catalysed by steroid 17alpha-monooxygenase / 17alpha-hydroxyprogesterone deacetylase: 101933089.
* 5alpha-Pregnan-20alpha-ol-3-one => 5alpha-Pregnane-3alpha,20alpha-diol. 5alpha-Pregnan-20alpha-ol-3-one + NADPH + H+ <=> 5alpha-Pregnane-3alpha,20alpha-diol + NADP+ (R08960, EC 1.1.1.213). Catalysed by aldo-keto reductase family 1 member C3: 101940524.
* 5alpha-Pregnane-3,20-dione => 5alpha-Pregnan-17alpha-ol-3,20-dione. 5alpha-Pregnane-3,20-dione + [Reduced NADPH---hemoprotein reductase] + Oxygen <=> 5alpha-Pregnan-17alpha-ol-3,20-dione + [Oxidized NADPH---hemoprotein reductase] + H2O (R13212, EC 1.14.14.19). Catalysed by steroid 17alpha-monooxygenase / 17alpha-hydroxyprogesterone deacetylase: 101933089.
* Progesterone <=> 5beta-Pregnane-3,20-dione. 5beta-Pregnane-3,20-dione + Acceptor <=> Progesterone + Reduced acceptor (R02215, EC 1.3.99.6). Catalysed by 3-oxo-5-beta-steroid 4-dehydrogenase: AKR1D1.
* Progesterone => 11beta-Hydroxyprogesterone. Progesterone + 2 Reduced ferredoxin + Oxygen + 2 H+ <=> 11beta-Hydroxyprogesterone + 2 Oxidized ferredoxin + H2O (R02218, EC 1.14.15.4). Catalysed by steroid 11beta-monooxygenase: 101950678.
* 11beta-Hydroxyprogesterone => Corticosterone. 11beta-Hydroxyprogesterone + [Reduced NADPH---hemoprotein reductase] + Oxygen <=> Corticosterone + [Oxidized NADPH---hemoprotein reductase] + H2O (R03849, EC 1.14.14.16). Catalysed by steroid 21-monooxygenase: 101950331.
* Corticosterone => 11-Dehydrocorticosterone. Corticosterone + NAD+ <=> 11-Dehydrocorticosterone + NADH + H+ (R03847, EC 1.1.1.-). Catalysed by corticosteroid 11-beta-dehydrogenase isozyme 2: HSD11B2.
* 11beta-Hydroxyprogesterone => 21-Deoxycortisol. 21-Deoxycortisol + [Oxidized NADPH---hemoprotein reductase] + H2O <=> 11beta-Hydroxyprogesterone + [Reduced NADPH---hemoprotein reductase] + Oxygen (R04852, EC 1.14.14.19). Catalysed by steroid 17alpha-monooxygenase / 17alpha-hydroxyprogesterone deacetylase: 101933089.
* Progesterone => 5beta-Pregnane-3,20-dione. Progesterone + NADPH + H+ <=> 5beta-Pregnane-3,20-dione + NADP+ (R02219, EC 1.3.1.3). Catalysed by 3-oxo-5-beta-steroid 4-dehydrogenase: AKR1D1.
* Dehydroepiandrosterone => Dehydroepiandrosterone sulfate. 3'-Phosphoadenylyl sulfate + Dehydroepiandrosterone <=> Adenosine 3',5'-bisphosphate + Dehydroepiandrosterone sulfate (R03405, EC 2.8.2.2). Catalysed by alcohol sulfotransferase: 101941757.
* Dehydroepiandrosterone sulfate => Dehydroepiandrosterone. Dehydroepiandrosterone sulfate + H2O <=> Dehydroepiandrosterone + Sulfate (R03404, EC 3.1.6.2). Catalysed by steryl-sulfatase: STS.
* Dehydroepiandrosterone => Androstenediol. Androstenediol + NAD+ <=> Dehydroepiandrosterone + NADH + H+ (R03406, EC 1.1.1.51). Catalysed by aldo-keto reductase family 1 member C3: 101940524.
* Androstenediol => Testosterone. Testosterone + H+ + NADH <=> Androstenediol + NAD+ (R02499, EC 1.1.1.145, 5.3.3.1). Catalysed by 3beta-hydroxy-Delta5-steroid dehydrogenase / steroid Delta-isomerase: 101946936.
* Testosterone => 5beta-Dihydrotestosterone. 5beta-Dihydrotestosterone + NADP+ <=> Testosterone + NADPH + H+ (R02498, EC 1.3.1.3). Catalysed by 3-oxo-5-beta-steroid 4-dehydrogenase: AKR1D1.
* Testosterone => 19-Hydroxytestosterone. Testosterone + [Reduced NADPH---hemoprotein reductase] + Oxygen <=> 19-Hydroxytestosterone + [Oxidized NADPH---hemoprotein reductase] + H2O (R02501, EC 1.14.14.14). Catalysed by aromatase: 101943325.
* 19-Hydroxytestosterone => 19-Oxotestosterone. 19-Hydroxytestosterone + [Reduced NADPH---hemoprotein reductase] + Oxygen <=> 19-Oxotestosterone + [Oxidized NADPH---hemoprotein reductase] + 2 H2O (R04761, EC 1.14.14.14). Catalysed by aromatase: 101943325.
* 19-Oxotestosterone => Estradiol-17beta. 19-Oxotestosterone + Oxygen + [Reduced NADPH---hemoprotein reductase] <=> Estradiol-17beta + Formate + [Oxidized NADPH---hemoprotein reductase] + H2O (R03087, EC 1.14.14.14). Catalysed by aromatase: 101943325.
* Estradiol-17beta <=> Estrone. Estradiol-17beta + NAD+ <=> Estrone + NADH + H+ (R02352, EC 1.1.1.51, 1.1.1.62). Catalysed by 17beta-estradiol 17-dehydrogenase: HSD17B1; aldo-keto reductase family 1 member C3: 101940524; 17beta-estradiol 17-dehydrogenase / very-long-chain 3-oxoacyl-CoA reductase: HSD17B12; 17beta-estradiol 17-dehydrogenase / 3alpha(17beta)-hydroxysteroid dehydrogenase (NAD+): HSD17B2; 17beta-estradiol 17-dehydrogenase / all-trans-retinol dehydrogenase (NAD+) / 3alpha(17beta)-hydroxysteroid dehydrogenase (NAD+): HSD17B6; 17beta-estradiol 17-dehydrogenase / 3alpha(17beta)-hydroxysteroid dehydrogenase (NAD+) / 3-oxoacyl-[acyl-carrier protein] reductase alpha subunit: HSD17B8; 17beta-estradiol 17-dehydrogenase / 3beta-hydroxysteroid 3-dehydrogenase: HSD17B7.
* 2-Hydroxyestrone => 2-Methoxyestrone. 2-Hydroxyestrone + S-Adenosyl-L-methionine <=> 2-Methoxyestrone + S-Adenosyl-L-homocysteine (R04762, EC 2.1.1.6). Catalysed by catechol O-methyltransferase: TOMT (101931109), COMT (101942054).
* 2-Methoxyestrone => 2-Methoxyestrone 3-glucuronide. 2-Methoxyestrone + UDP-glucuronate <=> 2-Methoxyestrone 3-glucuronide + UDP (R04353, EC 2.4.1.17). Catalysed by glucuronosyltransferase: 101936446, 101946980, 112060180.
* Estrone => 16alpha-Hydroxyestrone. Estrone + H+ + Oxygen + NADPH <=> 16alpha-Hydroxyestrone + NADP+ + H2O (R02356, EC 1.14.14.1). Catalysed by cytochrome P450 family 3 subfamily A: 101944980, 101945909.
* Estrone => Estrone glucuronide. Estrone + UDP-glucuronate <=> Estrone glucuronide + UDP (R02358, EC 2.4.1.17). Catalysed by glucuronosyltransferase: 101936446, 101946980, 112060180.
* Estradiol-17beta <=> Estrone. Estradiol-17beta + NADP+ <=> Estrone + NADPH + H+ (R02353, EC 1.1.1.51, 1.1.1.62). Catalysed by 17beta-estradiol 17-dehydrogenase: HSD17B1; aldo-keto reductase family 1 member C3: 101940524; 17beta-estradiol 17-dehydrogenase / very-long-chain 3-oxoacyl-CoA reductase: HSD17B12; 17beta-estradiol 17-dehydrogenase / 3alpha(17beta)-hydroxysteroid dehydrogenase (NAD+): HSD17B2; 17beta-estradiol 17-dehydrogenase / all-trans-retinol dehydrogenase (NAD+) / 3alpha(17beta)-hydroxysteroid dehydrogenase (NAD+): HSD17B6; 17beta-estradiol 17-dehydrogenase / 3alpha(17beta)-hydroxysteroid dehydrogenase (NAD+) / 3-oxoacyl-[acyl-carrier protein] reductase alpha subunit: HSD17B8; 17beta-estradiol 17-dehydrogenase / 3beta-hydroxysteroid 3-dehydrogenase: HSD17B7.
* Estradiol-17beta => 2-Hydroxyestradiol. Estradiol-17beta + H+ + Oxygen + NADH <=> 2-Hydroxyestradiol + NAD+ + H2O (R03088, EC 1.14.14.1). Catalysed by cytochrome P450 family 1 subfamily B1: 101941680.
* 2-Hydroxyestradiol => 2-Methoxy-17beta-estradiol. 2-Hydroxyestradiol + S-Adenosyl-L-methionine <=> 2-Methoxy-17beta-estradiol + S-Adenosyl-L-homocysteine (R04764, EC 2.1.1.6). Catalysed by catechol O-methyltransferase: TOMT, COMT.
* 2-Methoxy-17beta-estradiol => 2-Methoxy-estradiol-17beta 3-glucuronide. 2-Methoxy-17beta-estradiol + UDP-glucuronate <=> 2-Methoxy-estradiol-17beta 3-glucuronide + UDP (R04354, EC 2.4.1.17). Catalysed by glucuronosyltransferase: 101936446, 101946980, 112060180.
* Estriol <=> 16alpha-Hydroxyestrone. Estriol + NAD+ <=> 16alpha-Hydroxyestrone + NADH + H+ (R04681, EC 1.1.1.62). Catalysed by 17beta-estradiol 17-dehydrogenase: HSD17B1; 17beta-estradiol 17-dehydrogenase / very-long-chain 3-oxoacyl-CoA reductase: HSD17B12; 17beta-estradiol 17-dehydrogenase / 3alpha(17beta)-hydroxysteroid dehydrogenase (NAD+): HSD17B2; 17beta-estradiol 17-dehydrogenase / all-trans-retinol dehydrogenase (NAD+) / 3alpha(17beta)-hydroxysteroid dehydrogenase (NAD+): HSD17B6; 17beta-estradiol 17-dehydrogenase / 3alpha(17beta)-hydroxysteroid dehydrogenase (NAD+) / 3-oxoacyl-[acyl-carrier protein] reductase alpha subunit: HSD17B8; 17beta-estradiol 17-dehydrogenase / 3beta-hydroxysteroid 3-dehydrogenase: HSD17B7.
* Estriol <=> 16alpha-Hydroxyestrone. Estriol + NADP+ <=> 16alpha-Hydroxyestrone + NADPH + H+ (R04682, EC 1.1.1.62). Catalysed by 17beta-estradiol 17-dehydrogenase: HSD17B1; 17beta-estradiol 17-dehydrogenase / very-long-chain 3-oxoacyl-CoA reductase: HSD17B12; 17beta-estradiol 17-dehydrogenase / 3alpha(17beta)-hydroxysteroid dehydrogenase (NAD+): HSD17B2; 17beta-estradiol 17-dehydrogenase / all-trans-retinol dehydrogenase (NAD+) / 3alpha(17beta)-hydroxysteroid dehydrogenase (NAD+): HSD17B6; 17beta-estradiol 17-dehydrogenase / 3alpha(17beta)-hydroxysteroid dehydrogenase (NAD+) / 3-oxoacyl-[acyl-carrier protein] reductase alpha subunit: HSD17B8; 17beta-estradiol 17-dehydrogenase / 3beta-hydroxysteroid 3-dehydrogenase: HSD17B7.
* Estriol => 16-Glucuronide-estriol. UDP-glucuronate + Estriol <=> UDP + 16-Glucuronide-estriol (R04683, EC 2.4.1.17). Catalysed by glucuronosyltransferase: 101936446, 101946980, 112060180.
* Estradiol-17beta => 2-Hydroxyestradiol. Estradiol-17beta + H+ + Oxygen + NADPH <=> 2-Hydroxyestradiol + NADP+ + H2O (R03090, EC 1.14.14.1). Catalysed by cytochrome P450 family 1 subfamily B1: 101941680.
* Estradiol-17beta => Estradiol-17beta 3-glucuronide. Estradiol-17beta + UDP-glucuronate <=> Estradiol-17beta 3-glucuronide + UDP (R03091, EC 2.4.1.17). Catalysed by glucuronosyltransferase: 101936446, 101946980, 112060180.
* Testosterone => Testosterone glucuronide. Testosterone + UDP-glucuronate <=> Testosterone glucuronide + UDP (R02502, EC 2.4.1.17). Catalysed by glucuronosyltransferase: 101936446, 101946980, 112060180.
* Dehydroepiandrosterone => Androstenediol. Androstenediol + NADP+ <=> Dehydroepiandrosterone + NADPH + H+ (R03407, EC 1.1.1.51). Catalysed by aldo-keto reductase family 1 member C3: 101940524.
* Dehydroepiandrosterone <=> 16alpha-Hydroxydehydroepiandrosterone. Dehydroepiandrosterone + H+ + Oxygen + NADPH <=> 16alpha-Hydroxydehydroepiandrosterone + NADP+ + H2O (R03408, EC 1.14.14.1). Catalysed by cytochrome P450 family 2 subfamily C: 101945572, 101950120; cytochrome P450 family 2 subfamily D: 101933422; cytochrome P450 family 3 subfamily A: 101944980, 101945909.
* 16alpha-Hydroxydehydroepiandrosterone => 16alpha-Hydroxyandrost-4-ene-3,17-dione. 16alpha-Hydroxyandrost-4-ene-3,17-dione + H+ + NADH <=> 16alpha-Hydroxydehydroepiandrosterone + NAD+ (R04678, EC 1.1.1.145, 5.3.3.1). Catalysed by 3beta-hydroxy-Delta5-steroid dehydrogenase / steroid Delta-isomerase: 101946936.
* Dehydroepiandrosterone => 7alpha-Hydroxydehydroepiandrosterone. Dehydroepiandrosterone + Oxygen + [Reduced NADPH---hemoprotein reductase] <=> 7alpha-Hydroxydehydroepiandrosterone + [Oxidized NADPH---hemoprotein reductase] + H2O (R08961, EC 1.14.14.23). Catalysed by cholesterol 7alpha-monooxygenase: 101944838.
* Aldosterone => 11beta,21-Dihydroxy-3,20-oxo-5beta-pregnan-18-al. 11beta,21-Dihydroxy-3,20-oxo-5beta-pregnan-18-al + NADP+ <=> Aldosterone + NADPH + H+ (R03713, EC 1.3.1.3). Catalysed by 3-oxo-5-beta-steroid 4-dehydrogenase: AKR1D1.
* Cortisone => 17alpha,21-Dihydroxy-5beta-pregnane-3,11,20-trione. 17alpha,21-Dihydroxy-5beta-pregnane-3,11,20-trione + NADP+ <=> Cortisone + NADPH + H+ (R02893, EC 1.3.1.3). Catalysed by 3-oxo-5-beta-steroid 4-dehydrogenase: AKR1D1.

Other genes on the map
* DHRS11 (101936463): 17beta-estradiol 17-dehydrogenase / 3beta-hydroxysteroid 3-dehydrogenase [K22970; EC 1.1.1.62, 1.1.1.270]

Name of this pathway: Steroid hormone biosynthesis - Chrysemys picta (western painted turtle)
KEGG pathway cpic00140
Class: Metabolism > Lipid metabolism

Modules complete in this genome
* Steroid hormone biosynthesis, cholesterol => pregnenolone => progesterone (M00107)
* C21-Steroid hormone biosynthesis, progesterone => cortisol/cortisone (M00109)
* C19/C18-Steroid hormone biosynthesis, pregnenolone => androstenedione => estrone (M00110)
* C19-Steroid hormone biosynthesis (androgen backdoor pathway), pregnenolone => androsterone => dihydrotestosterone (M00977)
* C19-Steroid hormone biosynthesis, pregnenolone => testosterone => dihydrotestosterone (M00976)
